Organism: Helianthus annuus
Source: MapMan bin assignment (PLAZA 5.0)

Subgroup 1 (30):
HanXRQChr01g0001971, HanXRQChr01g0009411, HanXRQChr01g0020011, HanXRQChr03g0088061, HanXRQChr04g0123421, HanXRQChr05g0133531, HanXRQChr05g0134101, HanXRQChr05g0150831, HanXRQChr05g0150841, HanXRQChr05g0150851, HanXRQChr06g0168951, HanXRQChr06g0176141, HanXRQChr07g0193171, HanXRQChr07g0200891, HanXRQChr08g0219771, HanXRQChr08g0228211, HanXRQChr08g0229981, HanXRQChr08g0232531, HanXRQChr09g0252941, HanXRQChr09g0266331, HanXRQChr11g0323811, HanXRQChr11g0334101, HanXRQChr12g0371371, HanXRQChr13g0390081, HanXRQChr13g0416851,
HanXRQChr14g0438971, HanXRQChr14g0446841, HanXRQChr14g0460901, HanXRQChr15g0494751, HanXRQChr17g0539651

Decapping complex (10):
HanXRQChr03g0077781, HanXRQChr09g0238361, HanXRQChr04g0123231, HanXRQChr02g0057391, HanXRQChr01g0022951, HanXRQChr10g0301581, HanXRQChr11g0334581, HanXRQChr15g0496951, HanXRQChr04g0116351, HanXRQChr13g0409211

Exoribonuclease (1):
HanXRQChr14g0445531

XRN4-exoribonuclease cofactor (1):
HanXRQChr06g0180661

Factor (6):
HanXRQChr04g0099291, HanXRQChr06g0171561, HanXRQChr11g0331531, HanXRQChr11g0335281, HanXRQChr13g0387721, HanXRQChr16g0515271

Helicase (3):
HanXRQChr02g0048871, HanXRQChr04g0121511, HanXRQChr06g0165761

Exoribonuclease (1):
HanXRQChr08g0229271

MapMan bin: RNA processing > RNA surveillance > mRNA deadenylation-dependent decay
Identifier: 16.4.2
Parent bin: RNA processing > RNA surveillance
Child terms with annotated genes: RNA processing > RNA surveillance > mRNA deadenylation-dependent decay > mRNA deadenylation (30); RNA processing > RNA surveillance > mRNA deadenylation-dependent decay > mRNA decapping complex (10); RNA processing > RNA surveillance > mRNA deadenylation-dependent decay > exoribonuclease (XRN4) (1); RNA processing > RNA surveillance > mRNA deadenylation-dependent decay > XRN4-exoribonuclease cofactor (LARP1) (1); RNA processing > RNA surveillance > mRNA deadenylation-dependent decay > mRNA decay factor (PAT1) (6); RNA processing > RNA surveillance > mRNA deadenylation-dependent decay > mRNA helicase (DHH1/DDX6) (3); RNA processing > RNA surveillance > mRNA deadenylation-dependent decay > exoribonuclease (SOV) (1)
